# Protein homeostasis > ubiquitin-proteasome system > ubiquitin-fold protein conjugation > Cullin-based ubiquitylation complexes > CUL4-DDB1 E3 ubiquitin ligase complexes > scaffold component CUL4

Organism: Oropetium thomaeum
Source: MapMan bin assignment (PLAZA 5.0)

Genes assigned to this bin (1):
- Ot_Chr4_g07797

Identifier: 19.2.2.8.3.1
Parent bin: Protein homeostasis > ubiquitin-proteasome system > ubiquitin-fold protein conjugation > Cullin-based ubiquitylation complexes > CUL4-DDB1 E3 ubiquitin ligase complexes
